Coenzyme metabolism > iron-sulfur cluster assembly machinery > plastidial SUF system > assembly phase > glutaredoxin maturation factor (GRXS14)
Marchantia polymorpha, MapMan bin assignment (MapMan store resource 538)

Identifier: 7.11.1.1.3
Parent bin: Coenzyme metabolism > iron-sulfur cluster assembly machinery > plastidial SUF system > assembly phase

Genes assigned to this bin (1):
- mapoly0006s0309
